# RNA biosynthesis > DNA-dependent RNA polymerase complexes > RNA polymerase V complex > subunit NRPE11

Organism: Glycine max
Source: MapMan bin assignment (MapMan store resource 533)

Genes assigned to this bin (3):
- glyma.06g198400
- LOC100527865 (DNA-directed RNA polymerases II, IV and V subunit 11)
- LOC100784219 (DNA-directed RNA polymerase II subunit RPB11-like)

Identifier: 15.1.5.8
Parent bin: RNA biosynthesis > DNA-dependent RNA polymerase complexes > RNA polymerase V complex
